LPS lipid A biosynthesis in Pedobacter duraquae

Class: Bacterial outer membrane biogenesis. Proteins placed by automatic annotation (unreviewed entries).

Member: UDP-3-O-(3-hydroxymyristoyl)glucosamine N-acyltransferase (EC 2.3.1.191). Genes: lpxD (CLV32_4451, A0A4R6IBA2)
  a UDP-3-O-[(3R)-3-hydroxyacyl]-alpha-D-glucosamine + a (3R)-hydroxyacyl-[ACP] = a UDP-2-N,3-O-bis[(3R)-3-hydroxyacyl]-alpha-D-glucosamine + holo-[ACP] + H(+) [RHEA:53836]
